A6IMD6
Organism: Rattus norvegicus (translated from human by orthology)
Modification: phosphorylation
Evidence: text mining, prediction, high-throughput screens or automatic expansion of pathway diagrams; not curated as such by hand; the effect may be indirect

Proteins and sites reported downstream:
- Akt1s1: Thr247 [REACH; PMID 25077541]
- Mapk1: Thr183 [Reactome]; Tyr185 [Reactome]
- Mapk3: Thr203 [Reactome]; Tyr205 [Reactome]
- Tp53: Ser15 [REACH; PMID 28902166]